# Citrate cycle (TCA cycle) - Paenimyroides aestuarii
KEGG pathway paae00020
Organism: Paenimyroides aestuarii (Prokaryotes > Bacteria > Bacteroidota > Paenimyroides)
Projected from a reference pathway through KEGG orthologs, so not all of it need apply to this organism.
Class: Metabolism > Carbohydrate metabolism

[Citrate cycle (TCA cycle, Krebs cycle) (module M00009, complete in this genome)]
1) Acetyl-CoA + Oxaloacetate <=> Citrate. Citrate + CoA <=> Acetyl-CoA + H2O + Oxaloacetate (R00351, EC 2.3.3.1). Catalysed by citrate synthase: NPX36_08150.
2) Citrate <=> Isocitrate. Citrate <=> cis-Aconitate + H2O (R01325, EC 4.2.1.3). Catalysed by aconitate hydratase A / 2-methylisocitrate dehydratase: NPX36_12350. Then: Isocitrate <=> cis-Aconitate + H2O (R01900, EC 4.2.1.3). Catalysed by aconitate hydratase A / 2-methylisocitrate dehydratase: NPX36_12350. Alternatively: Citrate <=> Isocitrate (R01324, EC 4.2.1.3). Catalysed by aconitate hydratase A / 2-methylisocitrate dehydratase: NPX36_12350.
3) Isocitrate => 2-Oxoglutarate. Isocitrate + NADP+ <=> Oxalosuccinate + NADPH + H+ (R01899, EC 1.1.1.42). Catalysed by isocitrate dehydrogenase: NPX36_06775, NPX36_13720. Then: Oxalosuccinate <=> 2-Oxoglutarate + CO2 (R00268, EC 1.1.1.42). Catalysed by isocitrate dehydrogenase: NPX36_06775, NPX36_13720. Alternatively: Isocitrate + NADP+ <=> 2-Oxoglutarate + CO2 + NADPH + H+ (R00267, EC 1.1.1.42). Catalysed by isocitrate dehydrogenase: NPX36_06775, NPX36_13720.
4) 2-Oxoglutarate + Enzyme N6-(lipoyl)lysine => [Dihydrolipoyllysine-residue succinyltransferase] S-succinyldihydrolipoyllysine. 2-Oxoglutarate + Thiamin diphosphate <=> 3-Carboxy-1-hydroxypropyl-ThPP + CO2 (R00621, EC 1.2.4.2). Catalysed by 2-oxoglutarate dehydrogenase E1 component: NPX36_08535. Then: 3-Carboxy-1-hydroxypropyl-ThPP + Enzyme N6-(lipoyl)lysine <=> [Dihydrolipoyllysine-residue succinyltransferase] S-succinyldihydrolipoyllysine + Thiamin diphosphate (R03316, EC 1.2.4.2). Catalysed by 2-oxoglutarate dehydrogenase E1 component: NPX36_08535. Alternatively: 2-Oxoglutarate + Enzyme N6-(lipoyl)lysine <=> [Dihydrolipoyllysine-residue succinyltransferase] S-succinyldihydrolipoyllysine + CO2 (R01700, EC 1.2.4.2). Catalysed by 2-oxoglutarate dehydrogenase E1 component: NPX36_08535.
5) [Dihydrolipoyllysine-residue succinyltransferase] S-succinyldihydrolipoyllysine <=> Succinyl-CoA + Enzyme N6-(dihydrolipoyl)lysine. Succinyl-CoA + Enzyme N6-(dihydrolipoyl)lysine <=> CoA + [Dihydrolipoyllysine-residue succinyltransferase] S-succinyldihydrolipoyllysine (R02570, EC 2.3.1.61). Catalysed by 2-oxoglutarate dehydrogenase E2 component (dihydrolipoamide succinyltransferase): odhB (NPX36_08540), NPX36_12255.
6) Enzyme N6-(dihydrolipoyl)lysine <=> Enzyme N6-(lipoyl)lysine. Enzyme N6-(dihydrolipoyl)lysine + NAD+ <=> Enzyme N6-(lipoyl)lysine + NADH + H+ (R07618, EC 1.8.1.4). Catalysed by dihydrolipoyl dehydrogenase: lpdA (NPX36_01060), lpdA (NPX36_10950).
7) Succinyl-CoA <=> Succinate. ATP + Succinate + CoA <=> ADP + Orthophosphate + Succinyl-CoA (R00405, EC 6.2.1.5). Catalysed by succinyl-CoA synthetase alpha subunit: sucD (NPX36_12940); succinyl-CoA synthetase beta subunit: sucC (NPX36_11655).
8) Succinate <=> Fumarate. Quinone + Succinate <=> Hydroquinone + Fumarate (R02164, EC 1.3.5.1). Catalysed by succinate dehydrogenase flavoprotein subunit: NPX36_06175; succinate dehydrogenase iron-sulfur subunit: NPX36_06180; succinate dehydrogenase cytochrome b subunit: NPX36_06170.
9) Fumarate <=> (S)-Malate. (S)-Malate <=> Fumarate + H2O (R01082, EC 4.2.1.2). Catalysed by fumarate hydratase, class I: NPX36_02415; fumarate hydratase, class II: fumC (NPX36_09110).
10) (S)-Malate => Oxaloacetate. (S)-Malate + Quinone <=> Oxaloacetate + Hydroquinone (R00361, EC 1.1.5.4). Catalysed by malate dehydrogenase (quinone): mqo (NPX36_11855).

[Pyruvate oxidation, pyruvate => acetyl-CoA (module M00307, complete in this genome)]
1) Pyruvate + Thiamin diphosphate => 2-(alpha-Hydroxyethyl)thiamine diphosphate. Pyruvate + Thiamin diphosphate <=> 2-(alpha-Hydroxyethyl)thiamine diphosphate + CO2 (R00014, EC 1.2.4.1). Catalysed by pyruvate dehydrogenase E1 component subunit alpha: pdhA (NPX36_07295); pyruvate dehydrogenase E1 component subunit beta: NPX36_10140.
2) 2-(alpha-Hydroxyethyl)thiamine diphosphate + Enzyme N6-(lipoyl)lysine <=> [Dihydrolipoyllysine-residue acetyltransferase] S-acetyldihydrolipoyllysine + Thiamin diphosphate (R03270, EC 1.2.4.1). Catalysed by pyruvate dehydrogenase E1 component subunit alpha: pdhA; pyruvate dehydrogenase E1 component subunit beta: NPX36_10140.
3) [Dihydrolipoyllysine-residue acetyltransferase] S-acetyldihydrolipoyllysine <=> Acetyl-CoA + Enzyme N6-(dihydrolipoyl)lysine. Acetyl-CoA + Enzyme N6-(dihydrolipoyl)lysine <=> CoA + [Dihydrolipoyllysine-residue acetyltransferase] S-acetyldihydrolipoyllysine (R02569, EC 2.3.1.12). Catalysed by pyruvate dehydrogenase E2 component (dihydrolipoyllysine-residue acetyltransferase): NPX36_07300.
Alternative to steps 1-3: Pyruvate => Acetyl-CoA. Pyruvate + CoA + NAD+ <=> Acetyl-CoA + CO2 + NADH + H+ (R00209, EC 1.2.1.104). Catalysed by pyruvate dehydrogenase E1 component subunit alpha: pdhA; pyruvate dehydrogenase E1 component subunit beta: NPX36_10140; dihydrolipoyl dehydrogenase: lpdA; pyruvate dehydrogenase E2 component (dihydrolipoyllysine-residue acetyltransferase): NPX36_07300.
4) Enzyme N6-(dihydrolipoyl)lysine <=> Enzyme N6-(lipoyl)lysine. Reaction R07618 (lpdA), as in step 6 of module M00009.

[Further reactions]
Oxaloacetate => Phosphoenolpyruvate. ATP + Oxaloacetate <=> ADP + Phosphoenolpyruvate + CO2 (R00341, EC 4.1.1.49). Catalysed by phosphoenolpyruvate carboxykinase (ATP): pckA (NPX36_05760).

[Modules complete in this genome]
Citrate cycle, first carbon oxidation, oxaloacetate => 2-oxoglutarate (M00010)
Citrate cycle, second carbon oxidation, 2-oxoglutarate => oxaloacetate (M00011)
Gluconeogenesis, oxaloacetate => fructose-6P (M00003)
Citrate cycle (TCA cycle, Krebs cycle) (M00009)
Pyruvate oxidation, pyruvate => acetyl-CoA (M00307)
